One subsystem of EMBL GEMs Thermoanaerobaculum aquaticum MP 01, a genome-scale metabolic model of Thermoanaerobaculum aquaticum MP 01: 7 reactions and 5 genes.
The model file names no subsystems; reactions are grouped by the subsystem or pathway that their identifiers have in BiGG, VMH, KEGG or MetaCyc, so a group may be only a fragment of its pathway.

- Allantoin + H2O -> Allantoate + H+ in the cytosol. Allantoinase (EC 3.5.2.5), encoded by WP_081799856.1.
- ATP + CO2 + Ammonium <-> ADP + Carbamoyl phosphate + 2 H+ in the cytosol. Carbamate kinase (EC 2.7.2.2), encoded by WP_038050214.1.
- CO2 + 5,10-Methylenetetrahydrofolate + NADH + Ammonium -> Glycine + NAD+ + 5,6,7,8-Tetrahydrofolate in the cytosol. GLYCL 2 (EC 2.1.2.10), encoded by WP_038048756.1.
- CO2 + H2O <-> Carbonic acid in the cytosol. Carboxylic acid dissociation, encoded by WP_081799981.1.
- 2 H+ + Nitrate + 2 Reduced ferredoxin -> H2O + Nitrite + 2 Oxidized ferredoxin in the cytosol. Ferredoxin-nitrate reductase (EC 1.7.7.2), encoded by WP_038047969.1.
- 3 Ubiquinol-8 [cytosol] + 2 H+ [periplasm] + Nitrite [periplasm] -> 3 Ubiquinone-8 [cytosol] + 2 H2O [periplasm] + Ammonium [periplasm]. Nitrite Reductase (Ubiquinole-8, periplasm), no gene assigned.
- 2 H+ + H2O + (-)-Ureidoglycolate -> CO2 + Glyoxylate + 2 Ammonium in the cytosol. Ureidoglycolate hydrolase (EC 3.5.3.19), no gene assigned.

Genes: WP_081799856.1, WP_038050214.1, WP_038048756.1, WP_081799981.1, WP_038047969.1

Subsystem: Nitrogen metabolism